Organism: Triticum dicoccoides
Source: MapMan bin assignment (PLAZA 5.0)

Pre-40S nuclear assembly (58):
LOC119300716, LOC119327910, LOC119365947, LOC119317739, TRIDC5BG024570, TRIDC1BG011490, TRIDC6BG051910, TRIDC7BG060790, LOC119269335, TRIDC5BG021550, LOC119310991, TRIDC1AG009290, LOC119287313, LOC119328946, LOC119329365, TRIDC2AG078380, LOC119303538, TRIDC5AG020730, TRIDC2BG025750, LOC119366426, LOC119338082, TRIDC5AG006570, TRIDC6BG013590, LOC119287621, LOC119330608,
LOC119307050, LOC119362858, TRIDC5BG024360, TRIDC5AG042720, LOC119349028, LOC119335377, TRIDC1AG055600, LOC119291804, LOC119294986, LOC119365319, TRIDC2AG022480, TRIDC2AG064950, TRIDC3BG054260, LOC119312195, LOC119314633, LOC119356714, LOC119275595, LOC119337070, TRIDC2AG063940, LOC119286704, TRIDC2AG019440, TRIDC5AG023420, TRIDC2AG036770, LOC119356163, TRIDC2BG069370,
TRIDC5BG007670, TRIDC2BG068140, TRIDC7BG039260, LOC119363919, TRIDC7BG067260, TRIDC4BG010920, TRIDC3AG021970, TRIDC4AG039140

Pre-40S nuclear export (8):
LOC119269918 TRIDC2BG023100 LOC119310617 LOC119275531 LOC119277929 TRIDC5AG040130 LOC119267658 TRIDC2AG019280

MapMan bin: Protein biosynthesis > ribosome biogenesis > small ribosomal subunit (SSU) > SSU processome
Identifier: 17.1.3.2
Parent bin: Protein biosynthesis > ribosome biogenesis > small ribosomal subunit (SSU)
Child terms with annotated genes: Protein biosynthesis > ribosome biogenesis > small ribosomal subunit (SSU) > SSU processome > pre-40S ribosomal subunit nuclear assembly (58); Protein biosynthesis > ribosome biogenesis > small ribosomal subunit (SSU) > SSU processome > pre-40S ribosomal subunit nuclear export (8)
